MapMan bin: Nucleotide metabolism > purines > ribonucleotide (RN) anabolism > phosphoribosyldiphosphate 5-amidotransferase
Species: Hordeum vulgare
Database: MapMan bin assignment (PLAZA 5.0)
Identifier: 6.1.1.1
Parent bin: Nucleotide metabolism > purines > ribonucleotide (RN) anabolism

Genes assigned to this bin (2):
- Horvu_MOREX_1H01G478100
- Horvu_MOREX_3H01G503800
